Glutamine biosynthesis in Natranaerofaba carboxydovora ANCO1

Genome GCF_022539405.1 (Clostridia); 6 of 6 orthologous groups present.

- GdhA, Glutamate dehydrogenase (COG0334; EC 1.4.1.2;EC 1.4.1.4): ACONDI_RS05240 (WP_241080430.1, 416 aa), ACONDI_RS07550 (WP_241080856.1, 350 aa)
  L-glutamate + NAD(+) + H2O = 2-oxoglutarate + NH4(+) + NADH + H(+); L-glutamate + NADP(+) + H2O = 2-oxoglutarate + NH4(+) + NADPH + H(+)
- GlnA, Glutamine synthetase (COG0174; EC 6.3.1.2): ACONDI_RS06985 (WP_241080747.1, 441 aa), ACONDI_RS12630 (WP_277397774.1, 443 aa)
  L-glutamate + NH4(+) + ATP = L-glutamine + ADP + phosphate + H(+)
- GltB1, Glutamate synthase domain 1 (COG0067; EC 1.4.1.13): ACONDI_RS06980 (WP_241080746.1, 382 aa)
  2 L-glutamate + NADP(+) = L-glutamine + 2-oxoglutarate + NADPH + H(+)
- GltB2, Glutamate synthase domain 2 (COG0069; EC 1.4.1.13): ACONDI_RS06975 (WP_241080745.1, 493 aa), ACONDI_RS13770 (WP_241079119.1, 422 aa)
  2 L-glutamate + NADP(+) = L-glutamine + 2-oxoglutarate + NADPH + H(+)
- GltB3, Glutamate synthase domain 3 (COG0070; EC 1.4.1.13): ACONDI_RS06970 (WP_241080744.1, 255 aa), ACONDI_RS13775 (WP_241079120.1, 220 aa)
  2 L-glutamate + NADP(+) = L-glutamine + 2-oxoglutarate + NADPH + H(+)
- GltD, NADPH-dependent glutamate synthase small chain (COG0493; EC 1.4.1.13): ACONDI_RS08715 (WP_241078148.1, 701 aa), ACONDI_RS12135 (WP_241078814.1, 1122 aa)
  2 L-glutamate + NADP(+) = L-glutamine + 2-oxoglutarate + NADPH + H(+)
